Organism: Mus musculus (translated from human by orthology)

Regulation collected from pathway and interaction resources:
- Timp2 inhibits [this gene product] [BioGRID, HINT, HPRD, IntAct, Lit-BM-17, SPIKE, Wang; PMID 12032297, 9410885, 10991943, 12023034, 12374789, 12475252, 19010413, 21839835, 33961781, 9182583, 9933646, 17145710]
- Mmp14 (Matrix metalloproteinase-14) activates [this gene product] [ACSN, HPRD, KEGG, SPIKE, Wang; PMID 23691193, 24376839, 14583471, 8663332, 11857380]
- Timp3 (Metalloproteinase inhibitor 3) inhibits [this gene product] [BioGRID, HINT, HPRD, KEGG, SPIKE; PMID 10196161, 19643179, 33961781, 7782289, 16189514]
- Tgfb1 (Transforming growth factor beta-1 proprotein) activates [this gene product] [HPRD, Lit-BM-17, SPIKE, Wang; PMID 10652271, 25241761, 16189514]
- A2m (Alpha-2-macroglobulin-P) inhibits [this gene product] [BioGRID, HPRD, Lit-BM-17, SIGNOR; PMID 9344465, 25241761]
- Cldn1 (Claudin-1) activates [this gene product] [HPRD, SPIKE, Wang; PMID 11382769, 16189514]
- Mmp16 (Matrix metalloproteinase-16) activates [this gene product] [ACSN, Wang; PMID 23691193, 24376839]
- Mmp25 (Matrix metalloproteinase-25) activates [this gene product] [HPRD, SIGNOR; PMID 14583471, 8663332]
- Timp1 (Metalloproteinase inhibitor 1) inhibits [this gene product] [HINT, HPRD, Lit-BM-17, Wang; PMID 12475252, 19010413]
- Ar (Androgen receptor) activates [this gene product] [SPIKE; PMID 16888681]
- Atf2 (Cyclic AMP-dependent transcription factor ATF-2) activates [this gene product] [SPIKE, Wang; PMID 17079470]
- Fgfr1 (Fibroblast growth factor receptor 1) acts on [this gene product] [HPRD, PhosphoPoint; PMID 8692946]
- Foxm1 activates [this gene product] [SPIKE, Wang; PMID 17404569]
- Gnai1 (Guanine nucleotide-binding protein G(i) subunit alpha-1) activates [this gene product] [SPIKE; PMID 15313914]
- Prkca acts on [this gene product] [PhosphoSite, iPTMnet; PMID 17435175]
- Thbs1 inhibits [this gene product] [HPRD, KEGG, Lit-BM-17, Wang; PMID 10900205]
- Tp53 (Cellular tumor antigen p53) activates [this gene product] [SPIKE, Wang; PMID 18431400]
- Signalling regulators without a cited paper, each inhibits [this gene product]: Atf3, Cdkn2b, Nqo1, Reck [Wang]; Prss55, Spz1 [KEGG]
- Signalling regulators without a cited paper, each activates [this gene product]: Bsg, Ctnnb1, Cyba, Cybb, Ets1, Fos, Fosl1, Furin, Jun, Junb, Lef1, Lpar1, Mmp7, Myc, Ncf1, Ncf2, Ncf4, Nfkbia, Nox1, Nox3, Odc1, Prtn3, Rac2, Tpsab1, Tpsb2 [Wang]; Ncoa1 [KEGG]; Src [KEGG, Wang]
- Sp1 induces transcription of [this gene product] [DoRothEA-A, ExTRI, HTRI, HTRIdb, IntAct, RegNetwork, TRED, TRRUST, DoRothEA confidence A; PMID 10506168, 15317818, 16453304, 16575904, 17258390, 19061309, 19126647, 19853299, 21045016, 21469139, 21520171]
- Tp53 (Cellular tumor antigen p53) induces transcription of [this gene product] [DoRothEA-A, DoRothEA-reviews, ExTRI, GEREDB, HTRI, HTRIdb, NTNU.Curated, PAZAR, RegNetwork, SIGNOR, TFactS, TRED, TRRUST, DoRothEA confidence A; PMID 10029407, 11792711, 17088079, 17258390, 18980971, 19853299, 19939245, 22451655, 23048035, 9343394]
- Jun (Transcription factor Jun) induces transcription of [this gene product] [ExTRI, GEREDB, KEGG, NTNU.Curated, RegNetwork, TRED, TRRUST, DoRothEA confidence A; PMID 11414701, 14767528, 15212943, 15777790, 16000878, 17116726, 19268464, 19940138, 20353950]
- Hif1a (Hypoxia-inducible factor 1-alpha) activates (majority of sources) or inhibits [this gene product] [GEREDB, TRRUST, DoRothEA confidence D; PMID 10712429, 16956360, 17332917, 17335808, 17357815, 18570733, 19285046, 19950212]
- Atf3 (Cyclic AMP-dependent transcription factor ATF-3) represses transcription of [this gene product] [ExTRI, GEREDB, TRRUST, DoRothEA confidence D; PMID 11792711, 15102941, 15280448, 18377912, 20560878]
- Creb1 (Cyclic AMP-responsive element-binding protein 1) induces transcription of [this gene product] [ExTRI, NTNU.Curated, TRRUST, DoRothEA confidence D; PMID 10506168, 15280448, 17258390, 19324884, 23799155]
- Foxm1 induces transcription of [this gene product] [ExTRI, GEREDB, NTNU.Curated, TFe, DoRothEA confidence A; PMID 17404569, 17804744, 19813088, 20154714, 22943878]
- Ets1 (Protein C-ets-1) induces transcription of [this gene product] [ExTRI, KEGG, NTNU.Curated, RegNetwork, TRED, DoRothEA confidence A; PMID 12039986, 12122099, 16391805, 17088079]
- Ybx1 (Y-box-binding protein 1) induces transcription of [this gene product] [ExTRI, TRRUST, DoRothEA confidence D; PMID 10589685, 12010125, 16079501, 9278454]
- Ar (Androgen receptor) induces transcription of [this gene product] [ExTRI, HTRI, HTRIdb, DoRothEA confidence D; PMID 16888681, 18612129, 20610535]
- Etv4 induces transcription of [this gene product] [ExTRI, NTNU.Curated, RegNetwork, TRED, TRRUST, DoRothEA confidence A; PMID 10506168, 15317818, 17258390]
- Junb (Transcription factor JunB) induces transcription of [this gene product] [ExTRI, HTRI, HTRIdb, NTNU.Curated, DoRothEA confidence D; PMID 16699069, 19289495, 19944019]
- Nfkb1 (Nuclear factor NF-kappa-B p105 subunit) induces transcription of [this gene product] [KEGG, TRRUST, DoRothEA confidence A; PMID 17498959, 19303700, 20352621]
- Rela (Transcription factor p65) induces transcription of [this gene product] [KEGG, TRRUST, DoRothEA confidence A; PMID 17498959, 19303700, 20352621]
- Atf2 (Cyclic AMP-dependent transcription factor ATF-2) induces transcription of [this gene product] [ExTRI, GEREDB, TFe, TRRUST, DoRothEA confidence A; PMID 17079470, 17258390]
- Ctnnb1 (Catenin beta-1) induces transcription of [this gene product] [TFactS; PMID 12782598, 17306568]
- Esr1 (Estrogen receptor) induces transcription of [this gene product] [ExTRI, GEREDB, NTNU.Curated; PMID 18313050, 19861308]
- Ets2 (Protein C-ets-2) induces transcription of [this gene product] [ExTRI, GEREDB, NTNU.Curated, TRRUST, DoRothEA confidence D; PMID 19939245, 22108824]
- Pou5f1 (POU domain, class 5, transcription factor 1) induces transcription of [this gene product] [ExTRI, GEREDB, NTNU.Curated; PMID 18676852, 24386189]
- Sp3 (Transcription factor Sp3) induces transcription of [this gene product] [DoRothEA-A, ExTRI, HTRI, HTRIdb, TRRUST, DoRothEA confidence A; PMID 10506168, 15317818]
- Twist1 (Twist-related protein 1) induces transcription of [this gene product] [ARACNe-GTEx, GEREDB, ReMap, SIGNOR, TRRUST, DoRothEA confidence A; PMID 18353304, 20646316]
- Zeb2 (Zinc finger E-box-binding homeobox 2) induces transcription of [this gene product] [ExTRI, GEREDB, NTNU.Curated; PMID 15742334, 16391805]
- Cebpe (CCAAT/enhancer-binding protein epsilon) induces transcription of [this gene product] [ExTRI, JASPAR, TRRUST, DoRothEA confidence C; PMID 19853299]
- Egr1 (Early growth response protein 1) represses transcription of [this gene product] [ExTRI, NTNU.Curated, PAZAR, DoRothEA confidence D; PMID 22885662]
- Etv5 (ETS translocation variant 5) induces transcription of [this gene product] [ARACNe-GTEx, TRRUST, DoRothEA confidence D; PMID 22968857]
- Ezh2 (Histone-lysine N-methyltransferase EZH2) induces transcription of [this gene product] [TRRUST; PMID 21629038]
- Fosb (Protein FosB) induces transcription of [this gene product] [ExTRI, NTNU.Curated; PMID 16699069]
- Foxp3 (Forkhead box protein P3) represses transcription of [this gene product] [ExTRI, GEREDB, NTNU.Curated; PMID 19628330]
- Gata2 (Endothelial transcription factor GATA-2) induces transcription of [this gene product] [ExTRI, NTNU.Curated, PAZAR, DoRothEA confidence D; PMID 14512418]
- Hdac3 (Histone deacetylase 3) represses transcription of [this gene product] [TRRUST; PMID 17079677]
- Hoxb7 (Homeobox protein Hox-B7) induces transcription of [this gene product] [TRRUST, DoRothEA confidence D; PMID 21183939]
- Htatip2 (Protein HTATIP2) represses transcription of [this gene product] [TRRUST; PMID 19349353]
- Klf4 (Krueppel-like factor 4) induces transcription of [this gene product] [TRRUST, DoRothEA confidence D; PMID 22407433]
- Lef1 (Lymphoid enhancer-binding factor 1) induces transcription of [this gene product] [ExTRI, NTNU.Curated; PMID 22168911]
- Maz induces transcription of [this gene product] [GOA; PMID 25487955]
- Msc (Musculin) induces transcription of [this gene product] [ARACNe-GTEx, TRRUST, DoRothEA confidence A; PMID 18279606]
- Nr4a1 (Nuclear receptor subfamily 4 group A member 1) induces transcription of [this gene product] [TRRUST, DoRothEA confidence D; PMID 22551568]
- Pax6 (Paired box protein Pax-6) induces transcription of [this gene product] [DoRothEA-A, ExTRI, PAZAR, TFe, TRRUST, DoRothEA confidence A; PMID 17047041]
- Pgr (Progesterone receptor) represses transcription of [this gene product] [ExTRI, NTNU.Curated; PMID 19426551]
- Runx2 (Runt-related transcription factor 2) induces transcription of [this gene product] [SIGNOR, TRRUST, DoRothEA confidence D; PMID 22641097]
- Smad1 (SMAD family member 1) induces transcription of [this gene product] [ExTRI, NTNU.Curated; PMID 19056927]
- Smad2 (SMAD family member 2) induces transcription of [this gene product] [ExTRI, KEGG, NTNU.Curated; PMID 11262418]
- Spi1 (Transcription factor PU.1) represses transcription of [this gene product] [ExTRI, NTNU.Curated, PAZAR, RegNetwork, TRED, DoRothEA confidence A; PMID 10867017]
- Srf (Serum response factor) induces transcription of [this gene product] [GEREDB, HOCOMOCO, JASPAR, TRRUST, DoRothEA confidence A; PMID 12654640]
- Tfap2c (Transcription factor AP-2 gamma) induces transcription of [this gene product] [PAZAR, TRRUST, DoRothEA confidence A; PMID 19853299]
- Twist2 induces transcription of [this gene product] [ARACNe-GTEx, JASPAR, TRRUST, DoRothEA confidence A; PMID 20646316]
- Transcription factors without a cited paper, each regulates transcription of [this gene product]: Fos [KEGG, RegNetwork, TRED, DoRothEA confidence A]
- Cleavage at Asn66 by Mmp25 [SIGNOR; PMID 14583471]
- Cleavage at Asn109 by Mmp25 [SIGNOR; PMID 14583471]
- Phosphorylation at Ser160 by Prkca [PhosphoSite]
- Phosphorylation at Thr250 by Prkca [PhosphoSite]
- Phosphorylation at Ser365 by Prkca [PhosphoSite]
- Phosphorylation at Thr377 by Prkca [PhosphoSite]
- Phosphorylation at Thr378 by Prkca [PhosphoSite]
- Binding partners, no direction known: App [HINT, IntAct; PMID 21813640, 25897080, 28106549]; Bcan [HPRD, SPIKE; PMID 10986281, 16189514]; Col1a1 [HPRD, SPIKE; PMID 11368514, 16189514]; Col5a1 [HINT, IntAct; PMID 20979576, 33961781]; Fn1 [HINT, Lit-BM-17; PMID 20932906, 33961781]; Hsp90aa1 [HPRD, SPIKE; PMID 15146192, 17145710]; Lgals3 [HPRD, InnateDB; PMID 7947821]; Thbs2 [HPRD, Lit-BM-17; PMID 10900205]; Timp4 [HINT, HPRD, Lit-BM-17, SPIKE; PMID 12374789, 12475252, 9182583, 16189514]

Target: Mmp2
Identifier: P33434
Protein name: 72 kDa type IV collagenase